Cell Envelope Biosynthesis in Salegentibacter echinorum DSM 24579
Subsystem of EMBL GEMs Salegentibacter echinorum DSM 24579, a genome-scale metabolic model of Salegentibacter echinorum DSM 24579. It holds 101 reactions and 30 genes.
The model file names no subsystems; reactions are grouped by the subsystem or pathway that their identifiers have in BiGG, VMH, KEGG or MetaCyc, so a group may be only a fragment of its pathway.

1. 3-oxoacyl-[acyl-carrier-protein] reductase (n-C4:0) (3OAR40), EC 1.1.1.100
   Acetoacetyl-ACP + H+ + NADPH <=> (3R)-3-Hydroxyacyl-[acyl-carrier protein] + NADP+  (cytosol)
   Genes: WP_072878130.1 or WP_072879834.1 or WP_072880290.1 or WP_072881067.1

2. 3-hydroxyacyl-[acyl-carrier-protein] dehydratase (n-C4:0) (3HAD40), EC 4.2.1.58
   (3R)-3-Hydroxyacyl-[acyl-carrier protein] => But-2-enoyl-[acyl-carrier protein] + H2O  (cytosol)
   Genes: WP_072878373.1

3. Enoyl-[acyl-carrier-protein] reductase (NADH) (n-C4:0) (EAR40x), EC 2.3.1.-
   But-2-enoyl-[acyl-carrier protein] + H+ + NADH => Butyryl-ACP (n-C4:0ACP) + NAD+  (cytosol)
   Genes: WP_072877978.1

4. 3-oxoacyl-[acyl-carrier-protein] synthase (n-C6:0) (3OAS60), EC 2.3.1.86
   Butyryl-ACP (n-C4:0ACP) + H+ + Malonyl-[acyl-carrier protein] => 3-Oxohexanoyl-[acyl-carrier protein] + Acyl carrier protein + CO2  (cytosol)
   Genes: WP_072878367.1 or WP_072880101.1 or WP_072880198.1

5. 3-oxoacyl-[acyl-carrier-protein] reductase (n-C6:0) (3OAR60), EC 2.3.1.86
   3-Oxohexanoyl-[acyl-carrier protein] + H+ + NADPH <=> (R)-3-Hydroxyhexanoyl-[acyl-carrier protein] + NADP+  (cytosol)
   Genes: WP_072878130.1 or WP_072879834.1 or WP_072880290.1 or WP_072881067.1

6. 3-hydroxyacyl-[acyl-carrier-protein] dehydratase (n-C6:0) (3HAD60), EC 4.2.1.59
   (R)-3-Hydroxyhexanoyl-[acyl-carrier protein] => H2O + Trans-Hex-2-enoyl-[acyl-carrier protein]  (cytosol)
   Genes: WP_072878373.1

7. Enoyl-[acyl-carrier-protein] reductase (NADH) (n-C6:0) (EAR60x), EC 2.3.1.-
   H+ + NADH + Trans-Hex-2-enoyl-[acyl-carrier protein] => Hexanoyl-ACP (n-C6:0ACP) + NAD+  (cytosol)
   Genes: WP_072877978.1

8. 3-oxoacyl-[acyl-carrier-protein] synthase (n-C8:0) (3OAS80), EC 2.3.1.86
   H+ + Hexanoyl-ACP (n-C6:0ACP) + Malonyl-[acyl-carrier protein] => 3-Oxooctanoyl-[acyl-carrier protein] + Acyl carrier protein + CO2  (cytosol)
   Genes: WP_072878367.1 or WP_072880101.1 or WP_072880198.1

9. 3-oxoacyl-[acyl-carrier-protein] reductase (n-C8:0) (3OAR80), EC 2.3.1.86
   3-Oxooctanoyl-[acyl-carrier protein] + H+ + NADPH <=> (R)-3-Hydroxyoctanoyl-[acyl-carrier protein] + NADP+  (cytosol)
   Genes: WP_072878130.1 or WP_072879834.1 or WP_072880290.1 or WP_072881067.1

10. 3-hydroxyacyl-[acyl-carrier-protein] dehydratase (n-C8:0) (3HAD80), EC 4.2.1.59
   (R)-3-Hydroxyoctanoyl-[acyl-carrier protein] => H2O + Trans-Oct-2-enoyl-[acyl-carrier protein]  (cytosol)
   Genes: WP_072878373.1

11. Enoyl-[acyl-carrier-protein] reductase (NADH) (n-C8:0) (EAR80x), EC 2.3.1.-
   H+ + NADH + Trans-Oct-2-enoyl-[acyl-carrier protein] => NAD+ + Octanoyl-ACP (n-C8:0ACP)  (cytosol)
   Genes: WP_072877978.1

12. 3-oxoacyl-[acyl-carrier-protein] synthase (n-C10:0) (3OAS100), EC 2.3.1.86
   H+ + Malonyl-[acyl-carrier protein] + Octanoyl-ACP (n-C8:0ACP) => 3-Oxodecanoyl-[acyl-carrier protein] + Acyl carrier protein + CO2  (cytosol)
   Genes: WP_072878367.1 or WP_072880101.1 or WP_072880198.1

13. 3-oxoacyl-[acyl-carrier-protein] reductase (n-C10:0) (3OAR100), EC 2.3.1.86
   3-Oxodecanoyl-[acyl-carrier protein] + H+ + NADPH <=> (R)-3-Hydroxydecanoyl-[acyl-carrier protein] + NADP+  (cytosol)
   Genes: WP_072878130.1 or WP_072879834.1 or WP_072880290.1 or WP_072881067.1

14. 3-hydroxyacyl-[acyl-carrier-protein] dehydratase (n-C10:0) (3HAD100), EC 4.2.1.59
   (R)-3-Hydroxydecanoyl-[acyl-carrier protein] => H2O + Trans-Dec-2-enoyl-[acyl-carrier protein]  (cytosol)
   Genes: WP_072878373.1

15. Enoyl-[acyl-carrier-protein] reductase (NADH) (n-C10:0) (EAR100x), EC 2.3.1.-
   H+ + NADH + Trans-Dec-2-enoyl-[acyl-carrier protein] => Decanoyl-ACP (n-C10:0ACP) + NAD+  (cytosol)
   Genes: WP_072877978.1

16. 3-oxoacyl-[acyl-carrier-protein] synthase (n-C12:0) (3OAS120), EC 2.3.1.86
   Decanoyl-ACP (n-C10:0ACP) + H+ + Malonyl-[acyl-carrier protein] => 3-Oxododecanoyl-[acyl-carrier protein] + Acyl carrier protein + CO2  (cytosol)
   Genes: WP_072878367.1 or WP_072880101.1 or WP_072880198.1

17. 3-oxoacyl-[acyl-carrier-protein] reductase (n-C12:0) (3OAR120), EC 2.3.1.86
   3-Oxododecanoyl-[acyl-carrier protein] + H+ + NADPH <=> (R)-3-Hydroxydodecanoyl-[acyl-carrier protein] + NADP+  (cytosol)
   Genes: WP_072878130.1 or WP_072879834.1 or WP_072880290.1 or WP_072881067.1

18. 3-hydroxyacyl-[acyl-carrier-protein] dehydratase (n-C12:0) (3HAD120), EC 4.2.1.59
   (R)-3-Hydroxydodecanoyl-[acyl-carrier protein] => H2O + Trans-Dodec-2-enoyl-[acyl-carrier protein]  (cytosol)
   Genes: WP_072878373.1

19. Enoyl-[acyl-carrier-protein] reductase (NADH) (n-C12:0) (EAR120x), EC 2.3.1.-
   H+ + NADH + Trans-Dodec-2-enoyl-[acyl-carrier protein] => Dodecanoyl-ACP (n-C12:0ACP) + NAD+  (cytosol)
   Genes: WP_072877978.1

20. 3-oxoacyl-[acyl-carrier-protein] synthase (n-C14:0) (3OAS140), EC 2.3.1.86
   Dodecanoyl-ACP (n-C12:0ACP) + H+ + Malonyl-[acyl-carrier protein] => 3-Oxotetradecanoyl-[acyl-carrier protein] + Acyl carrier protein + CO2  (cytosol)
   Genes: WP_072878367.1 or WP_072880101.1 or WP_072880198.1

21. 3-oxoacyl-[acyl-carrier-protein] reductase (n-C14:0) (3OAR140), EC 2.3.1.86
   3-Oxotetradecanoyl-[acyl-carrier protein] + H+ + NADPH <=> (R)-3-Hydroxytetradecanoyl-[acyl-carrier protein] + NADP+  (cytosol)
   Genes: WP_072878130.1 or WP_072879834.1 or WP_072880290.1 or WP_072881067.1

22. 3-hydroxyacyl-[acyl-carrier-protein] dehydratase (n-C14:0) (3HAD140), EC 4.2.1.59
   (R)-3-Hydroxytetradecanoyl-[acyl-carrier protein] => H2O + Trans-Tetradec-2-enoyl-[acyl-carrier protein]  (cytosol)
   Genes: WP_072878373.1

23. Enoyl-[acyl-carrier-protein] reductase (NADH) (n-C14:0) (EAR140x), EC 2.3.1.-
   H+ + NADH + Trans-Tetradec-2-enoyl-[acyl-carrier protein] => Myristoyl-ACP (n-C14:0ACP) + NAD+  (cytosol)
   Genes: WP_072877978.1

24. 3-oxoacyl-[acyl-carrier-protein] synthase (n-C16:0) (3OAS160), EC 2.3.1.86
   H+ + Malonyl-[acyl-carrier protein] + Myristoyl-ACP (n-C14:0ACP) => 3-Oxohexadecanoyl-[acyl-carrier protein] + Acyl carrier protein + CO2  (cytosol)
   Genes: WP_072878367.1 or WP_072880101.1 or WP_072880198.1

25. 3-oxoacyl-[acyl-carrier-protein] reductase (n-C16:0) (3OAR160), EC 2.3.1.86
   3-Oxohexadecanoyl-[acyl-carrier protein] + H+ + NADPH <=> R-3-hydroxypalmitoyl-[acyl-carrier protein] + NADP+  (cytosol)
   Genes: WP_072878130.1 or WP_072879834.1 or WP_072880290.1 or WP_072881067.1

26. 3-hydroxyacyl-[acyl-carrier-protein] dehydratase (n-C16:0) (3HAD160), EC 4.2.1.59
   R-3-hydroxypalmitoyl-[acyl-carrier protein] => H2O + Trans-Hexadec-2-enoyl-[acyl-carrier protein]  (cytosol)
   Genes: WP_072878373.1

27. Enoyl-[acyl-carrier-protein] reductase (NADH) (n-C16:0) (EAR160x), EC 1.3.1.9
   H+ + NADH + Trans-Hexadec-2-enoyl-[acyl-carrier protein] => NAD+ + Palmitoyl-ACP (n-C16:0ACP)  (cytosol)
   Genes: WP_072877978.1

28. 3-oxoacyl-[acyl-carrier-protein] synthase (n-C18:0) (3OAS180), EC 2.3.1.41
   H+ + Malonyl-[acyl-carrier protein] + Palmitoyl-ACP (n-C16:0ACP) => 3-Oxooctadecanoyl-[acyl-carrier protein] + Acyl carrier protein + CO2  (cytosol)
   Genes: WP_072878367.1 or WP_072880101.1 or WP_072880198.1

29. 3-oxoacyl-[acyl-carrier-protein] reductase (n-C18:0) (3OAR180), EC 1.1.1.100
   3-Oxooctadecanoyl-[acyl-carrier protein] + H+ + NADPH <=> (R)-3-Hydroxyoctadecanoyl-[acyl-carrier protein] + NADP+  (cytosol)
   Genes: WP_072878130.1 or WP_072879834.1 or WP_072880290.1 or WP_072881067.1

30. 3-hydroxyacyl-[acyl-carrier-protein] dehydratase (n-C18:0) (3HAD180), EC 4.2.1.61
   (R)-3-Hydroxyoctadecanoyl-[acyl-carrier protein] => H2O + Trans-octadec-2-enoyl-[acyl-carrier protein]  (cytosol)
   Genes: WP_072878373.1

31. Enoyl-[acyl-carrier-protein] reductase (NADH) (n-C18:0) (EAR180x), EC 1.3.1.9
   H+ + NADH + Trans-octadec-2-enoyl-[acyl-carrier protein] => NAD+ + Octadecanoyl-ACP (n-C18:0ACP)  (cytosol)
   Genes: WP_072877978.1

32. Enoyl-[acyl-carrier-protein] reductase (NADPH) (n-C18:0) (EAR180y), EC 1.3.1.10
   H+ + NADPH + Trans-octadec-2-enoyl-[acyl-carrier protein] => NADP+ + Octadecanoyl-ACP (n-C18:0ACP)  (cytosol)
   Genes: WP_072877978.1

33. Acyl-[acyl-carrier-protein] synthetase (n-C14:0) (AACPS1), EC 6.2.1.20
   Acyl carrier protein + ATP + Tetradecanoate (n-C14:0) => AMP + Myristoyl-ACP (n-C14:0ACP) + Diphosphate  (cytosol)

34. Fatty-acyl-ACP hydrolase (FA140ACPHi), EC 3.1.2.14
   H2O + Myristoyl-ACP (n-C14:0ACP) => Acyl carrier protein + H+ + Tetradecanoate (n-C14:0)  (cytosol)
   Genes: WP_072878023.1

35. Acyl-[acyl-carrier-protein] synthetase  (n-C16:1) (AACPS4)
   Acyl carrier protein + ATP + Hexadecenoate (n-C16:1) => AMP + Cis-hexadec-9-enoyl-[acyl-carrier protein] (n-C16:1) + Diphosphate  (cytosol)

36. 3-oxoacyl-[acyl-carrier-protein] synthase (n-C18:1) (3OAS181), EC 2.3.1.179
   H+ + Cis-hexadec-9-enoyl-[acyl-carrier protein] (n-C16:1) + Malonyl-[acyl-carrier protein] => 3-oxo-cis-vacc-11-enoyl-[acyl-carrier protein] + Acyl carrier protein + CO2  (cytosol)
   Genes: WP_072878367.1 or WP_072880101.1 or WP_072880198.1

37. 3-oxoacyl-[acyl-carrier-protein] reductase (n-C18:1) (3OAR181), EC 1.1.1.100
   3-oxo-cis-vacc-11-enoyl-[acyl-carrier protein] + H+ + NADPH => (R)-3-hydroxy-cis-vacc-11-enoyl-[acyl-carrier protein] + NADP+  (cytosol)
   Genes: WP_072878130.1 or WP_072879834.1 or WP_072880290.1 or WP_072881067.1

38. 3-hydroxyacyl-[acyl-carrier-protein] dehydratase (n-C18:1) (3HAD181), EC 4.2.1.61
   (R)-3-hydroxy-cis-vacc-11-enoyl-[acyl-carrier protein] => H2O + Trans-3-cis-11-vacceoyl-[acyl-carrier protein]  (cytosol)
   Genes: WP_072878373.1

39. Enoyl-[acyl-carrier-protein] reductase (NADH) (n-C18:1) (EAR181x), EC 1.3.1.9
   H+ + NADH + Trans-3-cis-11-vacceoyl-[acyl-carrier protein] => NAD+ + Cis-octadec-11-enoyl-[acyl-carrier protein] (n-C18:1)  (cytosol)
   Genes: WP_072877978.1

40. Enoyl-[acyl-carrier-protein] reductase (NADPH) (n-C18:1) (EAR181y), EC 1.3.1.10
   H+ + NADPH + Trans-3-cis-11-vacceoyl-[acyl-carrier protein] => NADP+ + Cis-octadec-11-enoyl-[acyl-carrier protein] (n-C18:1)  (cytosol)
   Genes: WP_072877978.1

41. Acyl-[acyl-carrier-protein] synthetase  (n-C12:0) (AACPS7), EC 6.2.1.
   Acyl carrier protein + ATP + Dodecanoate (n-C12:0) => AMP + Dodecanoyl-ACP (n-C12:0ACP) + Diphosphate  (cytosol)

42. Fatty-acyl-ACP hydrolase (FA120ACPHi), EC 3.1.2.21
   Dodecanoyl-ACP (n-C12:0ACP) + H2O => Acyl carrier protein + Dodecanoate (n-C12:0) + H+  (cytosol)
   Genes: WP_072878023.1

43. Acyl-[acyl-carrier-protein] synthetase  (n-C10:0) (AACPS8), EC 6.2.1.20
   Acyl carrier protein + ATP + Decanoate (n-C10:0) => AMP + Decanoyl-ACP (n-C10:0ACP) + Diphosphate  (cytosol)

44. Fatty-acyl-ACP hydrolase (FA100ACPHi), EC 3.1.2.21
   Decanoyl-ACP (n-C10:0ACP) + H2O => Acyl carrier protein + Decanoate (n-C10:0) + H+  (cytosol)
   Genes: WP_072878023.1

45. Fatty-acyl-ACP hydrolase (FA161ACPHi), EC 3.1.2.14
   H2O + Cis-hexadec-9-enoyl-[acyl-carrier protein] (n-C16:1) => Acyl carrier protein + H+ + Hexadecenoate (n-C16:1)  (cytosol)
   Genes: WP_072878023.1

46. Fatty-acyl-ACP hydrolase (FA160ACPHi), EC 3.1.2.14
   H2O + Palmitoyl-ACP (n-C16:0ACP) => Acyl carrier protein + H+ + Hexadecanoate (n-C16:0)  (cytosol)
   Genes: WP_072878023.1

47. Enoyl-[acyl-carrier-protein] reductase (NADPH) (n-C16:0) (EAR160y), EC 1.3.1.10
   H+ + NADPH + Trans-Hexadec-2-enoyl-[acyl-carrier protein] => NADP+ + Palmitoyl-ACP (n-C16:0ACP)  (cytosol)
   Genes: WP_072877978.1

48. Enoyl-[acyl-carrier-protein] reductase (NADPH) (n-C14:0) (EAR140y), EC 2.3.1.86
   H+ + NADPH + Trans-Tetradec-2-enoyl-[acyl-carrier protein] => Myristoyl-ACP (n-C14:0ACP) + NADP+  (cytosol)
   Genes: WP_072877978.1

49. Enoyl-[acyl-carrier-protein] reductase (NADPH) (n-C12:0) (EAR120y), EC 2.3.1.86
   H+ + NADPH + Trans-Dodec-2-enoyl-[acyl-carrier protein] => Dodecanoyl-ACP (n-C12:0ACP) + NADP+  (cytosol)
   Genes: WP_072877978.1

50. Enoyl-[acyl-carrier-protein] reductase (NADPH) (n-C10:0) (EAR100y), EC 2.3.1.86
   H+ + NADPH + Trans-Dec-2-enoyl-[acyl-carrier protein] => Decanoyl-ACP (n-C10:0ACP) + NADP+  (cytosol)
   Genes: WP_072877978.1

51. Trans-2-decenoyl-ACP isomerase (T2DECAI)
   Trans-Dec-2-enoyl-[acyl-carrier protein] <=> Cis-dec-3-enoyl-[acyl-carrier protein] (n-C10:1)  (cytosol)

52. 3-oxoacyl-[acyl-carrier-protein] synthase (n-C12:1) (3OAS121), EC 2.3.1.41
   Cis-dec-3-enoyl-[acyl-carrier protein] (n-C10:1) + H+ + Malonyl-[acyl-carrier protein] => 3-oxo-cis-dodec-5-enoyl-[acyl-carrier protein] + Acyl carrier protein + CO2  (cytosol)
   Genes: WP_072878367.1 or WP_072880101.1 or WP_072880198.1

53. 3-oxoacyl-[acyl-carrier-protein] reductase (n-C12:1) (3OAR121), EC 1.1.1.100
   3-oxo-cis-dodec-5-enoyl-[acyl-carrier protein] + H+ + NADPH => (R)-3-hydroxy-cis-dodec-5-enoyl-[acyl-carrier protein] + NADP+  (cytosol)
   Genes: WP_072878130.1 or WP_072879834.1 or WP_072880290.1 or WP_072881067.1

54. 3-hydroxyacyl-[acyl-carrier-protein] dehydratase (n-C12:1) (3HAD121), EC 4.2.1.61
   (R)-3-hydroxy-cis-dodec-5-enoyl-[acyl-carrier protein] => H2O + Trans-3-cis-5-dodecenoyl-[acyl-carrier protein]  (cytosol)
   Genes: WP_072878373.1

55. Enoyl-[acyl-carrier-protein] reductase (NADH) (n-C12:1) (EAR121x), EC 1.3.1.9
   H+ + NADH + Trans-3-cis-5-dodecenoyl-[acyl-carrier protein] => Cis-dodec-5-enoyl-[acyl-carrier protein] (n-C12:1) + NAD+  (cytosol)
   Genes: WP_072877978.1

56. 3-oxoacyl-[acyl-carrier-protein] synthase (n-C14:1) (3OAS141), EC 2.3.1.41
   Cis-dodec-5-enoyl-[acyl-carrier protein] (n-C12:1) + H+ + Malonyl-[acyl-carrier protein] => 3-oxo-cis-myristol-7-eoyl-[acyl-carrier protein] + Acyl carrier protein + CO2  (cytosol)
   Genes: WP_072878367.1 or WP_072880101.1 or WP_072880198.1

57. 3-oxoacyl-[acyl-carrier-protein] reductase (n-C14:1) (3OAR141), EC 1.1.1.100
   3-oxo-cis-myristol-7-eoyl-[acyl-carrier protein] + H+ + NADPH => (R)-3-hydroxy-cis-myristol-7-eoyl-[acyl-carrier protein] + NADP+  (cytosol)
   Genes: WP_072878130.1 or WP_072879834.1 or WP_072880290.1 or WP_072881067.1

58. 3-hydroxyacyl-[acyl-carrier-protein] dehydratase (n-C14:1) (3HAD141), EC 4.2.1.61
   (R)-3-hydroxy-cis-myristol-7-eoyl-[acyl-carrier protein] => H2O + Trans-3-cis-7-myristoleoyl-[acyl-carrier protein]  (cytosol)
   Genes: WP_072878373.1

59. Enoyl-[acyl-carrier-protein] reductase (NADH) (n-C14:1) (EAR141x), EC 1.3.1.9
   H+ + NADH + Trans-3-cis-7-myristoleoyl-[acyl-carrier protein] => NAD+ + Cis-tetradec-7-enoyl-[acyl-carrier protein] (n-C14:1)  (cytosol)
   Genes: WP_072877978.1

60. 3-oxoacyl-[acyl-carrier-protein] synthase (n-C16:1) (3OAS161), EC 2.3.1.41
   H+ + Malonyl-[acyl-carrier protein] + Cis-tetradec-7-enoyl-[acyl-carrier protein] (n-C14:1) => 3-oxo-cis-palm-9-eoyl-[acyl-carrier protein] + Acyl carrier protein + CO2  (cytosol)
   Genes: WP_072878367.1 or WP_072880101.1 or WP_072880198.1

61. 3-oxoacyl-[acyl-carrier-protein] reductase (n-C16:1) (3OAR161), EC 1.1.1.100
   3-oxo-cis-palm-9-eoyl-[acyl-carrier protein] + H+ + NADPH => (R)-3-hydroxy-cis-palm-9-eoyl-[acyl-carrier protein] + NADP+  (cytosol)
   Genes: WP_072878130.1 or WP_072879834.1 or WP_072880290.1 or WP_072881067.1

62. 3-hydroxyacyl-[acyl-carrier-protein] dehydratase (n-C16:1) (3HAD161), EC 4.2.1.61
   (R)-3-hydroxy-cis-palm-9-eoyl-[acyl-carrier protein] => H2O + Trans-3-cis-9-palmitoleoyl-[acyl-carrier protein]  (cytosol)
   Genes: WP_072878373.1

63. Enoyl-[acyl-carrier-protein] reductase (NADH) (n-C16:1) (EAR161x), EC 1.3.1.9
   H+ + NADH + Trans-3-cis-9-palmitoleoyl-[acyl-carrier protein] => Cis-hexadec-9-enoyl-[acyl-carrier protein] (n-C16:1) + NAD+  (cytosol)
   Genes: WP_072877978.1

64. Enoyl-[acyl-carrier-protein] reductase (NADPH) (n-C16:1) (EAR161y), EC 1.3.1.10
   H+ + NADPH + Trans-3-cis-9-palmitoleoyl-[acyl-carrier protein] => Cis-hexadec-9-enoyl-[acyl-carrier protein] (n-C16:1) + NADP+  (cytosol)
   Genes: WP_072877978.1

65. Fatty-acyl-ACP hydrolase (FA141ACPHi), EC 3.1.2.14
   H2O + Cis-tetradec-7-enoyl-[acyl-carrier protein] (n-C14:1) => Acyl carrier protein + H+ + Tetradecenoate (n-C14:1)  (cytosol)
   Genes: WP_072878023.1

66. Enoyl-[acyl-carrier-protein] reductase (NADPH) (n-C14:1) (EAR141y), EC 1.3.1.10
   H+ + NADPH + Trans-3-cis-7-myristoleoyl-[acyl-carrier protein] => NADP+ + Cis-tetradec-7-enoyl-[acyl-carrier protein] (n-C14:1)  (cytosol)
   Genes: WP_072877978.1

67. Enoyl-[acyl-carrier-protein] reductase (NADPH) (n-C12:1) (EAR121y), EC 1.3.1.10
   H+ + NADPH + Trans-3-cis-5-dodecenoyl-[acyl-carrier protein] => Cis-dodec-5-enoyl-[acyl-carrier protein] (n-C12:1) + NADP+  (cytosol)
   Genes: WP_072877978.1

68. Fatty-acyl-ACP hydrolase (FA80ACPHi), EC 3.1.2.21
   H2O + Octanoyl-ACP (n-C8:0ACP) => Acyl carrier protein + H+ + Octanoate (n-C8:0)  (cytosol)
   Genes: WP_072878023.1

69. Enoyl-[acyl-carrier-protein] reductase (NADPH) (n-C8:0) (EAR80y), EC 2.3.1.86
   H+ + NADPH + Trans-Oct-2-enoyl-[acyl-carrier protein] => NADP+ + Octanoyl-ACP (n-C8:0ACP)  (cytosol)
   Genes: WP_072877978.1

70. Enoyl-[acyl-carrier-protein] reductase (NADPH) (n-C6:0) (EAR60y), EC 2.3.1.86
   H+ + NADPH + Trans-Hex-2-enoyl-[acyl-carrier protein] => Hexanoyl-ACP (n-C6:0ACP) + NADP+  (cytosol)
   Genes: WP_072877978.1

71. Enoyl-[acyl-carrier-protein] reductase (NADPH) (n-C4:0) (EAR40y), EC 2.3.1.86
   But-2-enoyl-[acyl-carrier protein] + H+ + NADPH => Butyryl-ACP (n-C4:0ACP) + NADP+  (cytosol)
   Genes: WP_072877978.1

72. D-alanine-D-alanine ligase (reversible) (ALAALAr), EC 6.3.2.4
   2 D-Alanine + ATP <=> ADP + D-Alanyl-D-alanine + H+ + Phosphate  (cytosol)
   Genes: WP_072879048.1

73. UDP-N-acetylmuramoyl-L-alanyl-D-glutamyl-meso-2,6-diaminopimeloyl-D-alanyl-D-alanine synthetase (UGMDDS), EC 6.3.2.10
   D-Alanyl-D-alanine + ATP + UDP-N-acetylmuramoyl-L-alanyl-D-gamma-glutamyl-meso-2,6-diaminopimelate => ADP + H+ + Phosphate + UDP-N-acetylmuramoyl-L-alanyl-D-glutamyl-meso-2,6-diaminopimeloyl-D-alanyl-D-alanine  (cytosol)
   Genes: WP_072878749.1

74. Phospho-N-acetylmuramoyl-pentapeptide-transferase (meso-2,6-diaminopimelate) (PAPPT3), EC 2.7.8.13
   Undecaprenyl phosphate + UDP-N-acetylmuramoyl-L-alanyl-D-glutamyl-meso-2,6-diaminopimeloyl-D-alanyl-D-alanine => Undecaprenyl-diphospho-N-acetylmuramoyl-L-alanyl-D-glutamyl-meso-2,6-diaminopimeloyl-D-alanyl-D-alanine + UMP  (cytosol)
   Genes: WP_072878890.1

75. UDP-N-acetylglucosamine-N-acetylmuramyl-(pentapeptide)pyrophosphoryl-undecaprenol N-acetylglucosamine transferase (UAGPT3), EC 2.4.1.227
   UDP-N-acetyl-D-glucosamine + Undecaprenyl-diphospho-N-acetylmuramoyl-L-alanyl-D-glutamyl-meso-2,6-diaminopimeloyl-D-alanyl-D-alanine => H+ + Undecaprenyl-diphospho-N-acetylmuramoyl-(N-acetylglucosamine)-L-ala-D-glu-meso-2,6-diaminopimeloyl-D-ala-D-ala + UDP  (cytosol)
   Genes: WP_072878894.1

76. Ethanolamine ammonia-lyase (ETHAAL), EC 4.3.1.7
   Ethanolamine => Acetaldehyde + Ammonium  (cytosol)

77. Fatty-acid-CoA thioesterase (tetradecanoate) (FACOAE140), EC 3.1.2.2
   H2O + Tetradecanoyl-CoA (n-C14:0CoA) => CoA + H+ + Tetradecanoate (n-C14:0)  (cytosol)
   Genes: WP_072877096.1

78. Fatty-acid-CoA thioesterase (hexadecanoate) (FACOAE160), EC 3.1.2.22
   H2O + Palmitoyl-CoA (n-C16:0CoA) => CoA + H+ + Hexadecanoate (n-C16:0)  (cytosol)
   Genes: WP_072877096.1

79. Fatty-acid-CoA ligase (tetradecenoate transport via vectoral Co-A coupling) (FACOAL141t2pp)
   ATP [cytosol] + CoA [cytosol] + H+ [periplasm] + Tetradecenoate (n-C14:1) [periplasm] => AMP [cytosol] + H+ [cytosol] + Diphosphate [cytosol] + Tetradecenoyl-CoA (n-C14:1CoA) [cytosol]

80. Fatty-acid-CoA ligase (hexadecenoate transport via vectoral Co-A coupling) (FACOAL161t2pp)
   ATP [cytosol] + CoA [cytosol] + H+ [periplasm] + Hexadecenoate (n-C16:1) [periplasm] => AMP [cytosol] + H+ [cytosol] + Hexadecenoyl-CoA (n-C16:1CoA) [cytosol] + Diphosphate [cytosol]

81. Fatty-acid-CoA thioesterase (hexadecenoate) (FACOAE161)
   H2O + Hexadecenoyl-CoA (n-C16:1CoA) => CoA + H+ + Hexadecenoate (n-C16:1)  (cytosol)
   Genes: WP_072877096.1

82. Fatty-acid-CoA ligase (octadecanoate transport via vectoral Co-A coupling) (FACOAL180t2pp)
   ATP [cytosol] + CoA [cytosol] + H+ [periplasm] + Octadecanoate (n-C18:0) [periplasm] => AMP [cytosol] + H+ [cytosol] + Diphosphate [cytosol] + Stearoyl-CoA (n-C18:0CoA) [cytosol]

83. Fatty-acid-CoA ligase (octadecenoate transport via vectoral Co-A coupling) (FACOAL181t2pp)
   ATP [cytosol] + CoA [cytosol] + H+ [periplasm] + Octadecenoate (n-C18:1) [periplasm] => AMP [cytosol] + H+ [cytosol] + Octadecenoyl-CoA (n-C18:1CoA) [cytosol] + Diphosphate [cytosol]

84. Glucosamine-1-phosphate N-acetyltransferase (G1PACT), EC 2.3.1.157
   Acetyl-CoA + D-Glucosamine 1-phosphate => N-Acetyl-D-glucosamine 1-phosphate + CoA + H+  (cytosol)
   Genes: WP_072878124.1

85. UDP-N-acetylglucosamine diphosphorylase (UAGDP), EC 2.7.7.23
   N-Acetyl-D-glucosamine 1-phosphate + H+ + UTP => Diphosphate + UDP-N-acetyl-D-glucosamine  (cytosol)
   Genes: WP_072878124.1

86. UDP-N-acetylglucosamine 1-carboxyvinyltransferase (UAGCVT), EC 2.5.1.7
   Phosphoenolpyruvate + UDP-N-acetyl-D-glucosamine => Phosphate + UDP-N-acetyl-3-O-(1-carboxyvinyl)-D-glucosamine  (cytosol)
   Genes: WP_072881909.1

87. UDP-N-acetylenolpyruvoylglucosamine reductase (UAPGR), EC 1.3.1.98
   H+ + NADPH + UDP-N-acetyl-3-O-(1-carboxyvinyl)-D-glucosamine => NADP+ + UDP-N-acetylmuramate  (cytosol)
   Genes: WP_072879023.1

88. UDP-N-acetylmuramoyl-L-alanine synthetase (UAMAS), EC 6.3.2.8
   L-Alanine + ATP + UDP-N-acetylmuramate => ADP + H+ + Phosphate + UDP-N-acetylmuramoyl-L-alanine  (cytosol)
   Genes: WP_072878824.1 or WP_072878896.1

89. UDP-N-acetylmuramoyl-L-alanyl-D-glutamate synthetase (UAMAGS), EC 6.3.2.9
   ATP + D-Glutamate + UDP-N-acetylmuramoyl-L-alanine => ADP + H+ + Phosphate + UDP-N-acetylmuramoyl-L-alanyl-D-glutamate  (cytosol)
   Genes: WP_083572065.1

90. UDP-N-acetylmuramoyl-L-alanyl-D-glutamyl-meso-2,6-diaminopimelate synthetase (UAAGDS), EC 6.3.2.13
   Meso-2,6-Diaminoheptanedioate + ATP + UDP-N-acetylmuramoyl-L-alanyl-D-glutamate => ADP + H+ + Phosphate + UDP-N-acetylmuramoyl-L-alanyl-D-gamma-glutamyl-meso-2,6-diaminopimelate  (cytosol)
   Genes: WP_072878888.1

91. UTP-glucose-1-phosphate uridylyltransferase (irreversible) (GALUi), EC 2.7.7.9
   D-Glucose 1-phosphate + H+ + UTP => Diphosphate + UDPglucose  (cytosol)
   Genes: WP_072877104.1

92. UDPglucose 6-dehydrogenase (UDPGD), EC 1.1.1.22
   H2O + 2 NAD+ + UDPglucose => 3 H+ + 2 NADH + UDP-D-glucuronate  (cytosol)
   Genes: WP_072878073.1

93. Glutamine-fructose-6-phosphate transaminase (GF6PTA), EC 2.6.1.16
   D-Fructose 6-phosphate + L-Glutamine => D-Glucosamine 6-phosphate + L-Glutamate  (cytosol)
   Genes: WP_072878534.1

94. Phosphoglucosamine mutase (PGAMT), EC 5.4.2.10
   D-Glucosamine 1-phosphate <=> D-Glucosamine 6-phosphate  (cytosol)

95. Glutamate racemase (GLUR), EC 5.1.1.3
   D-Glutamate <=> L-Glutamate  (cytosol)
   Genes: WP_072879193.1

96. Mannose-1-phosphate guanylyltransferase (GDP) (MAN1PT2), EC 2.7.7.22
   GDP + H+ + D-Mannose 1-phosphate => GDP-D-mannose + Phosphate  (cytosol)
   Genes: WP_072878756.1

97. GDP-mannose mannosyl hydrolase (GDPMNH)
   GDP-D-mannose + H2O => GDP + H+ + D-Mannose  (cytosol)

98. DTDP-4-dehydrorhamnose reductase (TDPDRR), EC 1.1.1.133
   DTDP-4-dehydro-6-deoxy-L-mannose + H+ + NADPH => DTDP-L-rhamnose + NADP+  (cytosol)
   Genes: WP_072877151.1

99. Undecaprenyl-diphosphatase (UDCPDP)
   H2O + Undecaprenyl diphosphate => H+ + Phosphate + Undecaprenyl phosphate  (cytosol)
   Genes: WP_072879298.1

100. Undecaprenyl phosphate 4-amino-4-deoxy L-arabinose synthase (UPLA4NT)
   Undecaprenyl phosphate + Uridine 5''-diphospho-{beta}-4-deoxy-4-amino-L-arabinose => Undecaprenyl phosphate-4-amino-4-deoxy-L-arabinose + UDP  (cytosol)
   Genes: WP_072876375.1

101. Undecaprenyl-diphosphatase (periplasm) (UDCPDPex)
   H2O + Undecaprenyl diphosphate => H+ + Phosphate + Undecaprenyl phosphate  (extracellular space)
   Genes: WP_072879298.1